Photosynthesis > photophosphorylation > photosystem II > photosynthetic acclimation > thylakoid grana stacking > regulatory factor (RIQ)
Brassica oleracea, MapMan bin assignment (PLAZA 5.0)

Identifier: 1.1.1.5.4.1
Parent bin: Photosynthesis > photophosphorylation > photosystem II > photosynthetic acclimation > thylakoid grana stacking

Genes assigned to this bin (3):
- BolC6t39912H
- BolC2t09244H
- BolC3t12938H
